MapMan bin: Cellular respiration > oxidative phosphorylation > ATP synthase complex > peripheral MF1 subcomplex > subunit epsilon
Species: Triticum dicoccoides
Database: MapMan bin assignment (PLAZA 5.0)
Identifier: 2.4.6.2.6
Parent bin: Cellular respiration > oxidative phosphorylation > ATP synthase complex > peripheral MF1 subcomplex

Genes assigned to this bin (4):
- LOC119269018 (ATP synthase subunit epsilon, mitochondrial-like)
- LOC119277010 (ATP synthase subunit epsilon, mitochondrial)
- LOC119296823 (ATP synthase subunit epsilon, mitochondrial-like)
- TRIDC5BG002490
